Heme biosynthesis in Xylanimonas cellulosilytica DSM 15894

Genome GCF_000024965.1 (Actinomycetota); 11 of 14 orthologous groups present.

- GlnS, Glutamyl-tRNA synthetase (COG0008; EC 6.1.1.17): XCEL_RS11880 (WP_012879121.1, 475 aa)
- HemA, Glutamyl-tRNA reductase (COG0373; EC 1.2.1.70): XCEL_RS19570 (WP_012879990.1, 540 aa)
- HemL, Glutamate-1-semialdehyde aminotransferase (COG0001; EC 5.4.3.8): XCEL_RS16355 (WP_148220800.1, 436 aa)
- HemB, Delta-aminolevulinic acid dehydratase (porphobilinogen synthase) (COG0113; EC 4.2.1.24): XCEL_RS16350 (WP_050758549.1, 331 aa)
- HemC, Porphobilinogen deaminase (COG0181; EC 2.5.1.61): XCEL_RS16340 (WP_245534407.1, 340 aa)
- HemD, Uroporphyrinogen-III synthase (COG1587; EC 4.2.1.75): XCEL_RS09095 (WP_050758486.1, 372 aa), XCEL_RS19575 (WP_281041974.1, 199 aa)
- HemE, Uroporphyrinogen-III decarboxylase (COG0407; EC 4.1.1.37): XCEL_RS16325 (WP_245534533.1, 357 aa)
- HemN, Coproporphyrinogen III oxidase, SAM-dependent (COG0635; EC 1.3.98.3): XCEL_RS11055 (WP_012878959.1, 448 aa)
- FldA, Protoporphyrinogen IX dehydrogenase (menaquionone) (COG0716; EC 1.3.5.3): XCEL_RS05590 (WP_012877886.1, 174 aa)
- HemY, Protoporphyrinogen IX oxidase (COG1232; EC 1.3.3.4): XCEL_RS16330 (WP_012879992.1, 499 aa)
- HemH, Protoheme ferro-lyase (ferrochelatase) (COG0276; EC 4.99.1.1): XCEL_RS13215 (WP_012879380.1, 381 aa)
Not found in this genome: HemF (COG0408), HemJ (COG1981), CysG2 (COG1648)
